Clusters of the STRING functional association network
Organism: Streptococcus cristatus

DNA polymerase activity: HolA, DnaE, dnaX, KXT68449.1, polC
Primosome complex, and Single-stranded DNA-binding protein: KXT71396.1, ssb_1, KXT70705.1, KXT69784.1, dinG, KXT68638.1
SOS response, and 5-3 exonuclease activity: ruvA, UvrA, uvrB, KXT69781.1, uvrC, ruvB
DNA topoisomerase, type IIA-like domain superfamily, and RecF/RecN/SMC, N-terminal: KXT71385.1, recF, gyrA, gyrB, parC, parE
Mixed, incl. Dipeptidase, and Peptidase U32: KXT70068.1, smpB, KXT70070.1, KXT70071.1, KXT70072.1, KXT70073.1
Mixed, incl. Ribosomal large subunit binding, and Response to heat: tilS, KXT71357.1, KXT71359.1, hslR, mfd, pth, ychF, KXT71364.1, KXT71365.1, KXT69013.1, KXT69014.1
Mixed, incl. Beta-lactamase activity, and UvrB, interaction domain: tilS, KXT71357.1, KXT71359.1, mfd, pth, ychF
Mixed, incl. Ribosome biogenesis, and Zinc finger, FPG/IleRS-type: ybeY, dgk, era, KXT70127.1, mutM, coaE
K homology domain-like, alpha/beta, and RNA 5-end processing: rnpA, KXT70787.1, KXT70788.1, KXT70332.1, KXT69767.1
Mixed, incl. rRNA (adenine) methyltransferase activity, and Topoisomerases, DnaG-type primases, OLD family nucleases and RecR proteins: KXT70790.1, KXT70791.1, KXT70792.1, KXT70793.1, rnmV, KXT70795.1, rsmA
Nucleoside monophosphate metabolic process, and Pyrimidine metabolism: KXT71355.1, guaB, KXT71105.1, purA, purA-2, Dut, purC, KXT70816.1, purF, purM, purN, purH, gmk, pyrD, folD, KXT69940.1, apt, fhs, guaA, udk, pyrB, KXT69465.1, pyrR, KXT69380.1, mglC, xylG, KXT69383.1, cdd, KXT69386.1, KXT69387.1, coaA, glyA, tdk, KXT69274.1, xpt, guaC, KXT69180.1, thyA, KXT69113.1, pyrC, pyrE, pyrF, pyrD-2, pyrK, cobB, KXT69137.1, deoD, KXT69139.1, KXT69030.1, KXT69031.1, nrdF, upp, fhs-2, tmk, KXT68310.1, purK, purE, purD
Nucleoside monophosphate metabolic process, and One-carbon metabolism: KXT71355.1, guaB, KXT71105.1, purA, purA-2, Dut, purC, KXT70816.1, purF, purM, purN, purH, gmk, pyrD, folD, KXT69940.1, apt, fhs, guaA, pyrB, KXT69465.1, pyrR, glyA, tdk, KXT69274.1, xpt, guaC, KXT69180.1, thyA, KXT69113.1, pyrC, pyrE, pyrF, pyrD-2, pyrK, KXT69030.1, KXT69031.1, nrdF, fhs-2, tmk, KXT68310.1, purK, purE, purD
Ribonucleoside monophosphate metabolic process, and One carbon pool by folate: KXT71355.1, guaB, purA, purA-2, purC, KXT70816.1, purF, purM, purN, purH, gmk, pyrD, folD, apt, fhs, guaA, pyrB, KXT69465.1, pyrR, glyA, KXT69274.1, xpt, guaC, KXT69180.1, thyA, KXT69113.1, pyrC, pyrE, pyrF, pyrD-2, pyrK, fhs-2, KXT68310.1, purK, purE, purD
Purine nucleoside monophosphate metabolic process, and One carbon pool by folate: KXT71355.1, guaB, purA, purA-2, purC, KXT70816.1, purF, purM, purN, purH, gmk, folD, apt, fhs, guaA, glyA, KXT69274.1, xpt, guaC, KXT69180.1, thyA, KXT69113.1, fhs-2, KXT68310.1, purK, purE, purD
Purine nucleoside monophosphate metabolic process: KXT71355.1, guaB, purA, purA-2, purC, KXT70816.1, purF, purM, purN, purH, gmk, apt, guaA, KXT69274.1, xpt, guaC, KXT69113.1, KXT68310.1, purK, purE, purD
Purine biosynthesis: purA, purA-2, purC, KXT70816.1, purF, purM, purN, purH, KXT68310.1, purK, purE, purD
De novo IMP biosynthetic process: KXT70816.1, purF, purM, purN, purH, purD
GMP biosynthetic process, and Nucleotidase activity: KXT71355.1, guaB, guaA, guaC, KXT69113.1
One-carbon metabolism: folD, fhs, glyA, KXT69180.1, thyA, fhs-2
De novo UMP biosynthetic process: pyrD, pyrE, pyrF, pyrD-2, pyrK
Mixed, incl. Deoxyribonucleotide biosynthetic process, and Glutaredoxin: KXT71105.1, Dut, KXT69940.1, tdk, KXT69030.1, KXT69031.1, nrdF, tmk
Mixed, incl. Pyrimidine metabolism, and ABC transporter, permease: udk, KXT69380.1, mglC, xylG, KXT69383.1, cdd, KXT69386.1, KXT69387.1, coaA, cobB, KXT69137.1, deoD, KXT69139.1, upp
Pyrimidine nucleoside metabolic process, and UMP salvage: udk, cdd, KXT69386.1, KXT69139.1, upp
Mixed, incl. ABC transporter, permease, and Phosphoribulokinase / Uridine kinase family: KXT69380.1, mglC, xylG, KXT69383.1, KXT69387.1, coaA
Mixed, incl. Thiamine metabolism, and RNA 3-end processing: KXT70797.1, KXT70798.1, rsgA, KXT70801.1, KXT70802.1, KXT70803.1, KXT70804.1, KXT70805.1, KXT70809.1, adk
Thiamine metabolism, and RNA 3-end processing: rsgA, KXT70801.1, KXT70802.1, KXT70803.1, adk
Mixed, incl. Ribosome biogenesis, and Peptidase M50, putative membrane-associated zinc metallopeptidase: der, KXT70321.1, KXT70322.1, murI, KXT70324.1, KXT70325.1, KXT70326.1, XerD, scpA, scpB, rluB_1, KXT70333.1, coaD, KXT70335.1, KXT70336.1, rlmN, KXT70338.1, KXT70352.1, KXT70353.1, KXT70354.1, cmk, KXT69494.1, truB, KXT68918.1, KXT68866.1, argR_3, KXT68868.1, KXT68869.1, xseB, xseA, KXT68872.1, nnrD, smc, KXT68427.1, KXT68429.1, KXT68430.1, KXT68431.1, KXT68433.1
Mixed, incl. rRNA modification, and Chromosome partition: der, KXT70321.1, KXT70322.1, murI, KXT70324.1, KXT70325.1, KXT70326.1, XerD, scpA, scpB, rluB_1, KXT70333.1, coaD, KXT70335.1, KXT70336.1, rlmN, KXT70338.1, KXT70352.1, KXT70353.1, KXT70354.1, cmk, KXT69494.1, truB, smc
Mixed, incl. Chromosome partition, and rRNA methylation: KXT70321.1, KXT70322.1, murI, KXT70324.1, KXT70325.1, KXT70326.1, XerD, scpA, scpB, KXT70333.1, coaD, KXT70335.1, KXT70336.1, rlmN, KXT70338.1, smc
Mixed, incl. Chromosome partition, and DNA integration: KXT70321.1, KXT70322.1, murI, KXT70324.1, KXT70325.1, KXT70326.1, XerD, scpA, scpB, smc
Mixed, incl. DNA integration, and Asp/Glu racemase: murI, KXT70324.1, KXT70325.1, KXT70326.1, XerD
Mixed, incl. rRNA methylation, and PDZ domain: KXT70333.1, coaD, KXT70335.1, KXT70336.1, rlmN, KXT70338.1
Pseudouridine synthesis, and Riboflavin metabolism: der, rluB_1, cmk, KXT69494.1, truB
Mixed, incl. Peptidase M50, putative membrane-associated zinc metallopeptidase, and DNA catabolic process: KXT68918.1, KXT68866.1, argR_3, KXT68868.1, KXT68869.1, xseB, xseA, KXT68872.1, nnrD, KXT68427.1, KXT68429.1, KXT68430.1, KXT68431.1, KXT68433.1
DNA catabolic process, and Arginine binding: KXT68866.1, argR_3, KXT68868.1, xseB, xseA
Peptidase M50, putative membrane-associated zinc metallopeptidase, and Terpenoid backbone biosynthesis: KXT68869.1, KXT68427.1, KXT68429.1, KXT68430.1, KXT68431.1
Mixed, incl. Acyltransferase family, and tRNA 3-trailer cleavage: miaA, hflX, KXT69866.1, rnz, KXT69868.1, KXT69869.1, KXT69870.1, KXT69871.1
Mixed, incl. NAD biosynthetic process, and Ribosome assembly: KXT68515.1, KXT68516.1, KXT68517.1, KXT68518.1, KXT68519.1, KXT68520.1, nadD, KXT68522.1, rsfS, KXT68524.1, KXT68525.1, tmcAL
NAD biosynthetic process, and Ribosome assembly: KXT68520.1, nadD, KXT68522.1, rsfS, KXT68524.1
Mixed, incl. PoNi, C-terminal, and Peptidase M42: KXT71214.1, KXT71215.1, KXT71193.1, KXT70904.1, KXT69390.1, KXT69401.1, KXT69402.1, KXT69403.1, KXT69404.1, KXT69405.1, glpK, KXT69082.1, KXT68865.1, KXT68698.1, KXT68379.1, KXT68397.1
